Pathway: Purine metabolism - Candidatus Phytoplasma australasiaticum subsp. australasiaticum
KEGG pathway pphs00230
Organism: Candidatus Phytoplasma australasiaticum subsp. australasiaticum (Prokaryotes > Bacteria > Mycoplasmatota > Phytoplasma)
The steps and any description are KEGG's general ones. This genome's genes are matched to them by orthology.
Only part of this genome's gene assignments is listed here.
Class: Metabolism > Nucleotide metabolism

Reactions
* AMP <=> ADP. ATP + AMP <=> 2 ADP (R00127, EC 2.7.4.3). Catalysed by adenylate kinase: H7685_000570.
* GMP <=> GDP. ATP + GMP <=> ADP + GDP (R00332, EC 2.7.4.8). Catalysed by guanylate kinase: gmk (H7685_000605).
* dAMP <=> dADP. ATP + dAMP <=> ADP + dADP (R01547, EC 2.7.4.3). Catalysed by adenylate kinase: H7685_000570.
* ADP => dADP. dADP + Thioredoxin disulfide + H2O <=> Thioredoxin + ADP (R02017, EC 1.17.4.1). Catalysed by ribonucleoside-diphosphate reductase alpha chain: nrdE (H7685_002395); ribonucleoside-diphosphate reductase beta chain: nrdF (H7685_001600).
* GDP => dGDP. dGDP + Thioredoxin disulfide + H2O <=> GDP + Thioredoxin (R02019, EC 1.17.4.1). Catalysed by ribonucleoside-diphosphate reductase alpha chain: nrdE; ribonucleoside-diphosphate reductase beta chain: nrdF.
* dGMP <=> dGDP. ATP + dGMP <=> ADP + dGDP (R02090, EC 2.7.4.8). Catalysed by guanylate kinase: gmk.
* dZMP => dZDP. dZMP + ATP <=> dZDP + ADP (R12852, EC 2.7.4.8). Catalysed by guanylate kinase: gmk.
* 2',3'-Cyclic AMP => 3'-AMP. 2',3'-Cyclic AMP + H2O <=> 3'-AMP (R03537, EC 3.1.4.16). Catalysed by 2',3'-cyclic-nucleotide 2'-phosphodiesterase: H7685_000070.
* 2',3'-Cyclic GMP => Guanosine 3'-phosphate. 2',3'-Cyclic GMP + H2O <=> Guanosine 3'-phosphate (R05135, EC 3.1.4.16). Catalysed by 2',3'-cyclic-nucleotide 2'-phosphodiesterase: H7685_000070.
